Adenosylcobalamin biosynthesis in Streptomyces murinus

Class: Cofactor biosynthesis. Proteins placed by automatic annotation (unreviewed entries).

Sub-pathway: cob(II)yrinate a,c-diamide from precorrin-2 (aerobic route)
Step 9 of 10: hydrogenobyrinic acid a,c-diamide synthase (glutamine-hydrolyzing) (EC 6.3.5.9). Genes: cobB (HDA42_002049, A0A7W3NLQ7)
  hydrogenobyrinate + 2 L-glutamine + 2 ATP + 2 H2O = hydrogenobyrinate a,c-diamide + 2 L-glutamate + 2 ADP + 2 phosphate + 2 H(+) [RHEA:12544]

Sub-pathway: adenosylcobalamin from cob(II)yrinate a,c-diamide
Step 2 of 7: corrinoid adenosyltransferase (EC 2.5.1.17). Genes: HDA42_005219 (A0A7W3RNE5)
  2 cob(II)alamin + reduced [electron-transfer flavoprotein] + 2 ATP = 2 adenosylcob(III)alamin + 2 triphosphate + oxidized [electron-transfer flavoprotein] + 3 H(+) [RHEA:28671]
  2 cob(II)yrinate a,c diamide + reduced [electron-transfer flavoprotein] + 2 ATP = 2 adenosylcob(III)yrinate a,c-diamide + 2 triphosphate + oxidized [electron-transfer flavoprotein] + 3 H(+) [RHEA:11528]
Step 5 of 7: adenosylcobinamide-phosphate guanylyltransferase (EC 2.7.7.62); adenosylcobinamide kinase (EC 2.7.1.156). Genes: HDA42_002376 (A0A7W3NMG7)
  adenosylcob(III)inamide phosphate + GTP + H(+) = adenosylcob(III)inamide-GDP + diphosphate [RHEA:22712]
  adenosylcob(III)inamide + GTP = adenosylcob(III)inamide phosphate + GDP + H(+) [RHEA:15765]
  adenosylcob(III)inamide + ATP = adenosylcob(III)inamide phosphate + ADP + H(+) [RHEA:15769]
Step 7 of 7: adenosylcobinamide-GDP ribazoletransferase (EC 2.7.8.26). Genes: cobS (HDA42_002382, A0A7W3RLE7)
  alpha-ribazole + adenosylcob(III)inamide-GDP = adenosylcob(III)alamin + GMP + H(+) [RHEA:16049]
  alpha-ribazole 5'-phosphate + adenosylcob(III)inamide-GDP = adenosylcob(III)alamin 5'-phosphate + GMP + H(+) [RHEA:23560]

Not placed at a step:
Other members. Genes: HDA42_001733 (A0A7W3NL61), cobD (HDA42_002044, A0A7W3NLR7), HDA42_002055 (A0A7W3NLS7), cobQ (HDA42_002045, A0A7W3NLV2), HDA42_002050 (A0A7W3RKA9), HDA42_002054 (A0A7W3RKB6), HDA42_002053 (A0A7W3RKC3), HDA42_006596 (A0A7W3RQI3)
